Organism: Triticum urartu
Source: WheataCyc enzyme list, placed on PMN pathways by enzyme name (computationally predicted pathway/genome database)

Reaction steps:
1. hν [cytosol] + 2 plastoquinone + 4 H+ [out] + 2 H2O [in] => 2 plastoquinol + 4 H+ [in] + dioxygen [in] (EC 1.10.3.9)
   enzyme: photosystem II, encoded by TuG1812G0100003663.01, TuG1812G0100003666.01, TuG1812G0700002625.01, TuG1812G0300000861.01, TuG1812S0000304700.01, TuG1812S0002191900.01, TuG1812G0600002397.01, TuG1812G0400003791.01, TuG1812G0200001129.01, TuG1812G0300002591.01, TuG1812G0200001426.01, TuG1812G0500004436.01, TuG1812G0200002505.01, TuG1812G0300003586.01, TuG1812G0300003726.01, TuG1812G0500002014.01, TuG1812G0500002117.01
2. a plastoquinol + 2 oxidized plastocyanin [in] + 2 H+ [out] => a plastoquinone + 4 H+ [in] + 2 reduced plastocyanin [in] (EC 7.1.1.6)
   enzyme: plastoquinol-plastocyanin reductase, encoded by TuG1812G0700005779.01, TuG1812G0200002199.01
3. hν [cytosol] + a reduced plastocyanin [in] + an oxidized ferredoxin [iron-sulfur] cluster [out] => an oxidized plastocyanin [in] + a reduced ferredoxin [iron-sulfur] cluster [out] (EC 1.97.1.12)
   enzyme: photosystem I, encoded by TuG1812G0400001446.01, TuG1812G0700003984.01, TuG1812G0700003985.01, TuG1812G0700005776.01, TuG1812S0000916800.01, TuG1812S0002701500.01, TuG1812G0500004375.01, TuG1812G0200001584.01, TuG1812G0600003871.01, TuG1812G0200002386.01
4. NADP+ [out] + H+ [out] + 2 reduced ferredoxin [iron-sulfur] cluster [out] <=> 2 oxidized ferredoxin [iron-sulfur] cluster [out] + NADPH [out] (EC 1.18.1.2)
   no enzyme is linked to this step in the database
5. glycerone phosphate + D-glyceraldehyde 3-phosphate <=> β-D-fructofuranose 1,6-bisphosphate (EC 4.1.2.13)
   enzyme: fructose-bisphosphate aldolase, encoded by TuG1812G0400001127.01, TuG1812G0700002188.01, TuG1812G0300000215.01, TuG1812G0700004206.01, TuG1812S0002362100.01, TuG1812G0500000128.01, TuG1812G0300004270.01, TuG1812G0300004273.01
   follows step 13
6. β-D-fructofuranose 1,6-bisphosphate + H2O => β-D-fructofuranose 6-phosphate + phosphate (EC 3.1.3.11; location: periplasm (sensu Gram-negative Bacteria), cytosol)
   enzyme: fructose-1,6-bisphosphatase, encoded by TuG1812G0700005179.01, TuG1812G0400002581.01, TuG1812G0300001583.01, TuG1812G0300004804.01, TuG1812G0300004134.01, TuG1812G0300004135.01, TuG1812G0100003151.01
7. β-D-fructofuranose 6-phosphate + D-glyceraldehyde 3-phosphate <=> D-erythrose 4-phosphate + D-xylulose 5-phosphate (EC 2.2.1.1)
   enzyme: transketolase, encoded by TuG1812G0200000774.01, TuG1812G0700000770.01
8. D-xylulose 5-phosphate <=> D-ribulose 5-phosphate (EC 5.1.3.1)
   enzyme: ribulose-phosphate 3-epimerase, encoded by TuG1812G0500003112.01, TuG1812G0400003248.01
   follows step 16
9. D-ribulose 5-phosphate + ATP => H+ + D-ribulose-1,5-bisphosphate + ADP (EC 2.7.1.19)
   enzyme: phosphoribulokinase, encoded by TuG1812G0600002947.01
   follows step 17
10. D-ribulose-1,5-bisphosphate + CO2 + H2O => 2 3-phospho-D-glycerate + 2 H+ (EC 4.1.1.39)
   enzyme: ribulose bisphosphate carboxylase, encoded by TuG1812G0300001218.01, TuG1812G0200000668.01, TuG1812G0200000673.01, TuG1812G0200000674.01, TuG1812G0200000675.01, TuG1812G0200000676.01, TuG1812G0200000686.01, TuG1812U0000173900.01, TuG1812G0500001978.01, TuG1812G0500001981.01
11. 3-phospho-D-glycerate + ATP <=> 3-phospho-D-glyceroyl phosphate + ADP (EC 2.7.2.3)
   enzyme: phosphoglycerate kinase, encoded by TuG1812G0100003527.01, TuG1812G0700005045.01, TuG1812G0600001687.01, TuG1812U0000120500.01, TuG1812G0200001481.01, TuG1812G0100001585.01
12. 3-phospho-D-glyceroyl phosphate + NADPH + H+ => D-glyceraldehyde 3-phosphate + phosphate + NADP+ (EC 1.2.1.13)
   enzyme: glyceraldehyde-3-phosphate dehydrogenase, encoded by TuG1812G0700003412.01, TuG1812G0300000718.01, TuG1812G0700005101.01, TuG1812G0600001649.01, TuG1812S0001134700.01, TuG1812G0600002096.01, TuG1812G0500002412.01, TuG1812G0200003769.01
13. D-glyceraldehyde 3-phosphate <=> glycerone phosphate (EC 5.3.1.1)
   enzyme: triose-phosphate isomerase, encoded by TuG1812G0500003499.01, TuG1812G0300000840.01, TuG1812G0300003982.01
14. D-sedoheptulose 1,7-bisphosphate <=> glycerone phosphate + D-erythrose 4-phosphate (EC 4.1.2.13)
   no enzyme is linked to this step in the database
15. H2O + D-sedoheptulose 1,7-bisphosphate => D-sedoheptulose 7-phosphate + phosphate (EC 3.1.3.37)
   enzyme: sedoheptulose bisphosphatase, encoded by TuG1812S0000203700.01
16. D-sedoheptulose 7-phosphate + D-glyceraldehyde 3-phosphate <=> D-ribose 5-phosphate + D-xylulose 5-phosphate (EC 2.2.1.1)
   enzyme: transketolase, encoded by TuG1812G0200000774.01, TuG1812G0700000770.01
17. D-ribose 5-phosphate <=> D-ribulose 5-phosphate (EC 5.3.1.6)
   enzyme: ribose-5-phosphate isomerase, encoded by TuG1812G0600000652.01, TuG1812S0002252400.01, TuG1812G0200002385.01

Genes (80): TuG1812G0100003663.01, TuG1812G0100003666.01, TuG1812G0700002625.01, TuG1812G0300000861.01, TuG1812S0000304700.01, TuG1812S0002191900.01, TuG1812G0600002397.01, TuG1812G0400003791.01, TuG1812G0200001129.01, TuG1812G0300002591.01, TuG1812G0200001426.01, TuG1812G0500004436.01, TuG1812G0200002505.01, TuG1812G0300003586.01, TuG1812G0300003726.01, TuG1812G0500002014.01, TuG1812G0500002117.01, TuG1812G0700005779.01, TuG1812G0200002199.01, TuG1812G0400001446.01, TuG1812G0700003984.01, TuG1812G0700003985.01, TuG1812G0700005776.01, TuG1812S0000916800.01, TuG1812S0002701500.01, TuG1812G0500004375.01, TuG1812G0200001584.01, TuG1812G0600003871.01, TuG1812G0200002386.01, TuG1812G0400001127.01, TuG1812G0700002188.01, TuG1812G0300000215.01, TuG1812G0700004206.01, TuG1812S0002362100.01, TuG1812G0500000128.01, TuG1812G0300004270.01, TuG1812G0300004273.01, TuG1812G0700005179.01, TuG1812G0400002581.01, TuG1812G0300001583.01, TuG1812G0300004804.01, TuG1812G0300004134.01, TuG1812G0300004135.01, TuG1812G0100003151.01, TuG1812G0200000774.01, TuG1812G0700000770.01, TuG1812G0500003112.01, TuG1812G0400003248.01, TuG1812G0600002947.01, TuG1812G0300001218.01, TuG1812G0200000668.01, TuG1812G0200000673.01, TuG1812G0200000674.01, TuG1812G0200000675.01, TuG1812G0200000676.01, TuG1812G0200000686.01, TuG1812U0000173900.01, TuG1812G0500001978.01, TuG1812G0500001981.01, TuG1812G0100003527.01, TuG1812G0700005045.01, TuG1812G0600001687.01, TuG1812U0000120500.01, TuG1812G0200001481.01, TuG1812G0100001585.01, TuG1812G0700003412.01, TuG1812G0300000718.01, TuG1812G0700005101.01, TuG1812G0600001649.01, TuG1812S0001134700.01, TuG1812G0600002096.01, TuG1812G0500002412.01, TuG1812G0200003769.01, TuG1812G0500003499.01, TuG1812G0300000840.01, TuG1812G0300003982.01, TuG1812S0000203700.01, TuG1812G0600000652.01, TuG1812S0002252400.01, TuG1812G0200002385.01

Pathway name: oxygenic photosynthesis

Identifier: PHOTOALL-PWY
Synonyms: C3 photosynthesis
Pathway class: Photosynthesis
Sub-pathways: Calvin-Benson-Bassham cycle; photosynthesis light reactions
Linked pathways: CO2 -> CO2 input
Expected taxonomic range: Glaucocystophyceae; Haptophyceae; Rhizaria; stramenopiles; Cryptophyta; Euglenozoa; Rhodophyta; Cyanobacteriota; Viridiplantae

Summary (from the reference record of this pathway):
Photosynthesis is a process in which energy from sunlight is harvested and used to fix CO2 into carbohydrates. Photosynthesis occurrs in bacteria, algae, phytoplankton and higher plants. During photosynthesis the solar energy is trapped by light-harvesting complexes, and used to split a donor molecule, generating high potential electrons that are channeled to NADP+, forming NADPH, which can be used to reduce CO2.

In oxygenic photosynthesis the donor molecule is water, resulting in the release of molecular dioxygen. Some bacteria perform anoxygenic photosynthesis, in which different donor molecules are used for production of high potential electrons. An example are phototrophic sufur bacteria, which use sulfide, releasing molecular sulfur as a by-product.

Photosynthesis is divided into two general subprocesses: the "light reactions" and the "dark reactions". The light reactions comprise the trapping of sunlight, the production of NADPH and ATP, and the release of molecular dioxygen (see photosynthesis light reactions).

The dark reactions, better known as the Calvin-Benson-Bassham cycle, comprise of the use of NADPH and ATP to fix CO2 and produce carbohydrates.
